MapMan bin: Amino acid metabolism > biosynthesis > glutamate family > glutamate-derived amino acids > ornithine
Species: Calamus simplicifolius
Database: MapMan bin assignment (PLAZA 5.0)
Identifier: 4.1.1.1.1
Parent bin: Amino acid metabolism > biosynthesis > glutamate family > glutamate-derived amino acids
Child terms with annotated genes: Amino acid metabolism > biosynthesis > glutamate family > glutamate-derived amino acids > ornithine > N-acetylglutamate synthase (2); Amino acid metabolism > biosynthesis > glutamate family > glutamate-derived amino acids > ornithine > N-acetylglutamate kinase (2); Amino acid metabolism > biosynthesis > glutamate family > glutamate-derived amino acids > ornithine > N-acetylglutamate-5-phosphate reductase (2); Amino acid metabolism > biosynthesis > glutamate family > glutamate-derived amino acids > ornithine > N2-acetylornithine:glutamate acetyltransferase (2); Amino acid metabolism > biosynthesis > glutamate family > glutamate-derived amino acids > ornithine > N2-acetylornithine deacetylase (6)

Amino acid metabolism > biosynthesis > glutamate family > glutamate-derived amino acids > ornithine > N-acetylglutamate synthase (2):
CALSI_Maker00002422, CALSI_Maker00002582

Amino acid metabolism > biosynthesis > glutamate family > glutamate-derived amino acids > ornithine > N-acetylglutamate kinase (2):
CALSI_Maker00021653, CALSI_Maker00049446

Amino acid metabolism > biosynthesis > glutamate family > glutamate-derived amino acids > ornithine > N-acetylglutamate-5-phosphate reductase (2):
CALSI_Maker00021764 CALSI_Maker00035869

Amino acid metabolism > biosynthesis > glutamate family > glutamate-derived amino acids > ornithine > N2-acetylornithine:glutamate acetyltransferase (2):
CALSI_Maker00001543 CALSI_Maker00039684

Amino acid metabolism > biosynthesis > glutamate family > glutamate-derived amino acids > ornithine > N2-acetylornithine deacetylase (6):
CALSI_Maker00000352, CALSI_Maker00022728, CALSI_Maker00022769, CALSI_Maker00040840, CALSI_Maker00040842, CALSI_Maker00048628
